Organism: Trebonia kvetii. Proteins placed by automatic annotation (unreviewed entries).

Sub-pathway: L-homocysteine from S-adenosyl-L-homocysteine
Step 1 of 1: adenosylhomocysteinase (EC 3.13.2.1). Genes: ahcY (EAS64_07125, A0A6P2C6L3)
  S-adenosyl-L-homocysteine + H2O = L-homocysteine + adenosine [RHEA:21708]

Pathway: L-homocysteine biosynthesis (amino-acid biosynthesis) in Trebonia kvetii.
